A KEGG organism pathway
Organism: Ctenocephalides felis (cat flea) (Eukaryotes > Animals > Insects > other Insecta)
Genes are placed on KEGG's reference pathway by orthology. The organism may not use every step.

Reaction sequence 1:
(1) Propanoyl-CoA <=> Propenoyl-CoA. Electron-transferring flavoprotein + Propanoyl-CoA <=> Reduced electron-transferring flavoprotein + Propenoyl-CoA (R04432, EC 1.3.8.1). Catalysed by butyryl-CoA dehydrogenase: 113373027, Arc42 (113377275), 113381041. Alternatively: Propanoyl-CoA + Oxygen <=> Propenoyl-CoA + Hydrogen peroxide (R12356, EC 1.3.3.6). Catalysed by acyl-CoA oxidase: ACOX1 (113377571), 113382747, 113384698.
(2) Propenoyl-CoA <=> 3-Hydroxypropionyl-CoA. 3-Hydroxypropionyl-CoA <=> Propenoyl-CoA + H2O (R03045, EC 4.2.1.17). Catalysed by enoyl-CoA hydratase: Echs1 (113375696); enoyl-CoA hydratase / long-chain 3-hydroxyacyl-CoA dehydrogenase: Mtpalpha (113372732).
(3) 3-Hydroxypropionyl-CoA <=> 3-Hydroxypropanoate. 3-Hydroxypropanoate + CoA <=> 3-Hydroxypropionyl-CoA + H2O (R03158, EC 3.1.2.4). Catalysed by 3-hydroxyisobutyryl-CoA hydrolase: 113363219, 113363443.
(4) 3-Hydroxypropanoate <=> 3-Oxopropanoate. 3-Hydroxypropanoate + NAD+ <=> 3-Oxopropanoate + NADH + H+ (R01608, EC 1.1.1.59). Catalysed by 3-hydroxyisobutyrate/3-hydroxypropionate dehydrogenase: 113372703.
(5) 3-Oxopropanoate => Acetyl-CoA. 3-Oxopropanoate + CoA + NAD+ <=> Acetyl-CoA + CO2 + NADH + H+ (R00705, EC 1.2.1.18, 1.2.1.27). Catalysed by malonate-semialdehyde dehydrogenase (acetylating) / methylmalonate-semialdehyde dehydrogenase: 113389073, 113389097. Alternatively: 3-Oxopropanoate + CoA + NADP+ <=> Acetyl-CoA + CO2 + NADPH + H+ (R00706, EC 1.2.1.18). Catalysed by malonate-semialdehyde dehydrogenase (acetylating) / methylmalonate-semialdehyde dehydrogenase: 113389073, 113389097.

Reaction sequence 2:
(1) Uracil <=> 5,6-Dihydrouracil. 5,6-Dihydrouracil + NADP+ <=> Uracil + NADPH + H+ (R00978, EC 1.3.1.2). Catalysed by dihydropyrimidine dehydrogenase (NADP+): 113372142.
(2) 5,6-Dihydrouracil <=> 3-Ureidopropionate. 5,6-Dihydrouracil + H2O <=> 3-Ureidopropionate (R02269, EC 3.5.2.2). Catalysed by dihydropyrimidinase: 113376236, 113376424, 113377055.
(3) 3-Ureidopropionate <=> beta-Alanine. 3-Ureidopropionate + H2O <=> beta-Alanine + CO2 + Ammonia (R00905, EC 3.5.1.6). Catalysed by beta-ureidopropionase: 113364052, 113374203, 113377330.
(4) New starting compound: Thymine => (R)-5,6-Dihydrothymine. (R)-5,6-Dihydrothymine + NADP+ <=> Thymine + NADPH + H+ (R01415, EC 1.3.1.2). Catalysed by dihydropyrimidine dehydrogenase (NADP+): 113372142.
(5) (R)-5,6-Dihydrothymine => (R)-3-Ureidoisobutyrate. (R)-5,6-Dihydrothymine + H2O <=> (R)-3-Ureidoisobutyrate (R03055, EC 3.5.2.2). Catalysed by dihydropyrimidinase: 113376236, 113376424, 113377055.
(6) (R)-3-Ureidoisobutyrate => (R)-3-Amino-2-methylpropanoate. (R)-3-Ureidoisobutyrate + H2O <=> (R)-3-Amino-2-methylpropanoate + CO2 + Ammonia (R04666, EC 3.5.1.6). Catalysed by beta-ureidopropionase: 113364052, 113374203, 113377330.

Further reactions:
beta-Alanine <=> 3-Oxopropanoate. beta-Alanine + 2-Oxoglutarate <=> 3-Oxopropanoate + L-Glutamate (R00908, EC 2.6.1.19). Catalysed by 4-aminobutyrate aminotransferase / (S)-3-amino-2-methylpropionate transaminase: Gabat (113377314).
Carnosine => beta-Alanine + L-Histidine. Carnosine + H2O <=> beta-Alanine + L-Histidine (R01166, EC 3.4.13.18). Catalysed by cytosolic nonspecific dipeptidase: Cndp2 (113376566).
L-Aspartate => beta-Alanine. L-Aspartate <=> beta-Alanine + CO2 (R00489, EC 4.1.1.11, 4.1.1.15). Catalysed by glutamate decarboxylase: Gad1 (113377210); sulfinoalanine decarboxylase / aspartate 1-decarboxylase: black (113372260).
3-Aminopropanal => beta-Alanine. 3-Aminopropanal + NAD+ + H2O <=> beta-Alanine + NADH + H+ (R00904, EC 1.2.1.3, 1.2.1.5). Catalysed by aldehyde dehydrogenase (NAD+): 113365506, 113374098; aldehyde dehydrogenase (NAD(P)+): Aldh-III (113377138); aldehyde dehydrogenase family 7 member A1: Aldh7A1 (113383734).
4-Aminobutyraldehyde => 4-Aminobutanoate. 4-Aminobutyraldehyde + NAD+ + H2O <=> 4-Aminobutanoate + NADH + H+ (R02549, EC 1.2.1.3). Catalysed by aldehyde dehydrogenase (NAD+): 113365506, 113374098; aldehyde dehydrogenase family 7 member A1: Aldh7A1.

Compounds on the reference map, across all species:
Acetyl-CoA; L-Aspartate; Malonyl-CoA; beta-Alanine; Propanoyl-CoA; Uracil; L-Histidine; 3-Oxopropanoate; Spermidine; 4-Aminobutanoate; Malonate; Carnosine; 5,6-Dihydrouracil; 4-Aminobutyraldehyde; Spermine; Propynoate; Pantothenate; Propenoyl-CoA; 1,3-Diaminopropane; 3-Hydroxypropanoate; N-Acetyl-beta-alanine; beta-Alanyl-N(pi)-methyl-L-histidine; beta-Alanyl-CoA; 3-Ureidopropionate; D-4'-Phosphopantothenate; Quinolinate; beta-Alanyl-L-arginine; beta-Alanyl-L-lysine; 3-Aminopropanal; 3-Hydroxypropionyl-CoA; beta-Nitropropanoate; 3-Aminopropiononitrile

This pathway is beta-Alanine metabolism - Ctenocephalides felis (cat flea).
KEGG pathway cfel00410
Class: Metabolism > Metabolism of other amino acids

Modules complete in this genome:
Pyrimidine degradation, uracil => beta-alanine, thymine => 3-aminoisobutanoate (M00046)
Malonate semialdehyde pathway, propanoyl-CoA => acetyl-CoA (M00013)

Related pathways:
Fatty acid biosynthesis; Pyrimidine metabolism; Alanine, aspartate and glutamate metabolism; Arginine and proline metabolism; Propanoate metabolism; Pantothenate and CoA biosynthesis
